Organism: Aspergillus ruber CBS 135680. Proteins placed by automatic annotation (unreviewed entries).

Other members. Genes: EURHEDRAFT_399814 (A0A017SPM4)

Pathway: 7,8-dihydroneopterin triphosphate biosynthesis (cofactor biosynthesis) in Aspergillus ruber CBS 135680.
